Organism: Robertmurraya kyonggiensis. Proteins placed by automatic annotation (unreviewed entries).

Sub-pathway: L-seryl-tRNA(Sec) from L-serine and tRNA(Sec)
Step 1 of 1: serine--tRNA ligase (EC 6.1.1.11). Genes: serS (FA727_23475, A0A4U1CXZ7)
  tRNA(Sec) + L-serine + ATP = L-seryl-tRNA(Sec) + AMP + diphosphate + H(+) [RHEA:42580]
  tRNA(Ser) + L-serine + ATP = L-seryl-tRNA(Ser) + AMP + diphosphate + H(+) [RHEA:12292]

Sub-pathway: selenocysteinyl-tRNA(Sec) from L-seryl-tRNA(Sec) (bacterial route)
Step 1 of 1: L-seryl-tRNA(Sec) selenium transferase (EC 2.9.1.1). Genes: selA (FA727_06780, A0A4V5P2A3)
  L-seryl-tRNA(Sec) + selenophosphate + H(+) = L-selenocysteinyl-tRNA(Sec) + phosphate [RHEA:22728]

Pathway: selenocysteinyl-tRNA(Sec) biosynthesis (aminoacyl-trna biosynthesis) in Robertmurraya kyonggiensis.
